Organism: Oesophagostomum dentatum. Proteins placed by automatic annotation (unreviewed entries).

Other members. Genes: OESDEN_24005 (A0A0B1RZH6)

Pathway: 5-phospho-alpha-D-ribose 1-diphosphate biosynthesis (metabolic intermediate biosynthesis) in Oesophagostomum dentatum.
